# Valine, leucine and isoleucine degradation - Hymenobacter sedentarius
KEGG pathway hyg00280
Organism: Hymenobacter sedentarius (Prokaryotes > Bacteria > Bacteroidota > Hymenobacter)
Projected from a reference pathway through KEGG orthologs, so not all of it need apply to this organism.
Class: Metabolism > Amino acid metabolism

Leucine degradation, leucine => acetoacetate + acetyl-CoA (module M00036, partly present)
Step 1: L-Leucine <=> 4-Methyl-2-oxopentanoate. L-Leucine + 2-Oxoglutarate <=> 4-Methyl-2-oxopentanoate + L-Glutamate (R01090, EC 2.6.1.42). Catalysed by branched-chain amino acid aminotransferase: AUC43_10110, AUC43_10375, AUC43_17525.
Step 2: 4-Methyl-2-oxopentanoate + Enzyme N6-(lipoyl)lysine => [Dihydrolipoyllysine-residue (2-methylpropanoyl)transferase] S-(3-methylbutanoyl)dihydrolipoyllysine. 4-Methyl-2-oxopentanoate + Thiamin diphosphate <=> 3-Methyl-1-hydroxybutyl-ThPP + CO2 (R07601, EC 1.2.4.4). Catalysed by 2-oxoisovalerate dehydrogenase E1 component: AUC43_06205, AUC43_14305. Then: 3-Methyl-1-hydroxybutyl-ThPP + Enzyme N6-(lipoyl)lysine <=> [Dihydrolipoyllysine-residue (2-methylpropanoyl)transferase] S-(3-methylbutanoyl)dihydrolipoyllysine + Thiamin diphosphate (R07602, EC 1.2.4.4). Catalysed by 2-oxoisovalerate dehydrogenase E1 component: AUC43_06205, AUC43_14305.
Step 3: [Dihydrolipoyllysine-residue (2-methylpropanoyl)transferase] S-(3-methylbutanoyl)dihydrolipoyllysine => 3-Methylbutanoyl-CoA + Enzyme N6-(dihydrolipoyl)lysine. Reaction R04097. No gene is listed for this step.
Step 4: Enzyme N6-(dihydrolipoyl)lysine => Enzyme N6-(lipoyl)lysine. Enzyme N6-(dihydrolipoyl)lysine + NAD+ <=> Enzyme N6-(lipoyl)lysine + NADH + H+ (R07618, EC 1.8.1.4). Catalysed by dihydrolipoyl dehydrogenase: AUC43_08475, AUC43_16495.
Step 5: From the product of step 3: 3-Methylbutanoyl-CoA => 3-Methylcrotonyl-CoA. Reaction R04095. No gene is listed for this step.
Step 6: 3-Methylcrotonyl-CoA => 3-Methylglutaconyl-CoA. ATP + 3-Methylcrotonyl-CoA + HCO3- <=> ADP + Orthophosphate + 3-Methylglutaconyl-CoA (R04138, EC 6.4.1.4). Catalysed by 3-methylcrotonyl-CoA carboxylase beta subunit: AUC43_09950.
Step 7: 3-Methylglutaconyl-CoA <=> (S)-3-Hydroxy-3-methylglutaryl-CoA. (S)-3-Hydroxy-3-methylglutaryl-CoA <=> 3-Methylglutaconyl-CoA + H2O (R02085, EC 4.2.1.18). Catalysed by methylglutaconyl-CoA hydratase: AUC43_16310.
Step 8: (S)-3-Hydroxy-3-methylglutaryl-CoA => Acetoacetate. (S)-3-Hydroxy-3-methylglutaryl-CoA <=> Acetyl-CoA + Acetoacetate (R01360, EC 4.1.3.4). Catalysed by hydroxymethylglutaryl-CoA lyase: AUC43_13810.

Propanoyl-CoA metabolism, propanoyl-CoA => succinyl-CoA (module M00741, partly present)
Step 1: Propanoyl-CoA => (S)-Methylmalonyl-CoA. ATP + Propanoyl-CoA + HCO3- <=> ADP + Orthophosphate + (S)-Methylmalonyl-CoA (R01859, EC 6.4.1.3). Catalysed by propionyl-CoA carboxylase beta subunit: AUC43_19315.
Step 2: (S)-Methylmalonyl-CoA <=> (R)-Methylmalonyl-CoA. (R)-Methylmalonyl-CoA <=> (S)-Methylmalonyl-CoA (R02765, EC 5.1.99.1). Catalysed by methylmalonyl-CoA/ethylmalonyl-CoA epimerase: AUC43_16895.
Step 3: (R)-Methylmalonyl-CoA <=> Succinyl-CoA (R00833, EC 5.4.99.2). Catalysed by methylmalonyl-CoA mutase: AUC43_10190, AUC43_10195.

Further reactions
L-Leucine <=> 4-Methyl-2-oxopentanoate. L-Leucine + H2O + NAD+ <=> 4-Methyl-2-oxopentanoate + Ammonia + NADH + H+ (R01088, EC 1.4.1.9). Catalysed by leucine dehydrogenase: AUC43_04165.
3-Methyl-2-oxobutanoic acid + Thiamin diphosphate => 2-Methyl-1-hydroxypropyl-ThPP. 3-Methyl-2-oxobutanoic acid + Thiamin diphosphate <=> 2-Methyl-1-hydroxypropyl-ThPP + CO2 (R07599, EC 1.2.4.4). Catalysed by 2-oxoisovalerate dehydrogenase E1 component: AUC43_06205, AUC43_14305.
2-Methyl-1-hydroxypropyl-ThPP + Enzyme N6-(lipoyl)lysine <=> [Dihydrolipoyllysine-residue (2-methylpropanoyl)transferase] S-(2-methylpropanoyl)dihydrolipoyllysine + Thiamin diphosphate (R07600, EC 1.2.4.4). Catalysed by 2-oxoisovalerate dehydrogenase E1 component: AUC43_06205, AUC43_14305.
(S)-3-Methyl-2-oxopentanoic acid + Thiamin diphosphate => 2-Methyl-1-hydroxybutyl-ThPP. (S)-3-Methyl-2-oxopentanoic acid + Thiamin diphosphate <=> 2-Methyl-1-hydroxybutyl-ThPP + CO2 (R07603, EC 1.2.4.4). Catalysed by 2-oxoisovalerate dehydrogenase E1 component: AUC43_06205, AUC43_14305.
Enzyme N6-(lipoyl)lysine + 2-Methyl-1-hydroxybutyl-ThPP => [Dihydrolipoyllysine-residue (2-methylpropanoyl)transferase] S-(2-methylbutanoyl)dihydrolipoyllysine + Thiamin diphosphate. 2-Methyl-1-hydroxybutyl-ThPP + Enzyme N6-(lipoyl)lysine <=> [Dihydrolipoyllysine-residue (2-methylpropanoyl)transferase] S-(2-methylbutanoyl)dihydrolipoyllysine + Thiamin diphosphate (R07604, EC 1.2.4.4). Catalysed by 2-oxoisovalerate dehydrogenase E1 component: AUC43_06205, AUC43_14305.
2-Methylacetoacetyl-CoA => Propanoyl-CoA + Acetyl-CoA. Propanoyl-CoA + Acetyl-CoA <=> CoA + 2-Methylacetoacetyl-CoA (R00927, EC 2.3.1.16). Catalysed by acetyl-CoA acyltransferase: AUC43_02150.
Acetyl-CoA <=> Acetoacetyl-CoA. 2 Acetyl-CoA <=> CoA + Acetoacetyl-CoA (R00238, EC 2.3.1.16, 2.3.1.9). Catalysed by acetyl-CoA C-acetyltransferase: AUC43_13105; acetyl-CoA acyltransferase: AUC43_02150.
(S)-Methylmalonate semialdehyde => Methylmalonate. (S)-Methylmalonate semialdehyde + NAD+ + H2O <=> Methylmalonate + NADH + H+ (R03869, EC 1.2.1.3). Catalysed by aldehyde dehydrogenase (NAD+): AUC43_08560.
Acetoacetate <=> Acetoacetyl-CoA. Succinyl-CoA + Acetoacetate <=> Succinate + Acetoacetyl-CoA (R00410, EC 2.8.3.5). Catalysed by 3-oxoacid CoA-transferase subunit A: AUC43_10700; 3-oxoacid CoA-transferase subunit B: AUC43_10690.
L-Valine <=> 3-Methyl-2-oxobutanoic acid. L-Valine + 2-Oxoglutarate <=> 3-Methyl-2-oxobutanoic acid + L-Glutamate (R01214, EC 2.6.1.42). Catalysed by branched-chain amino acid aminotransferase: AUC43_10110, AUC43_10375, AUC43_17525.
L-Valine <=> 3-Methyl-2-oxobutanoic acid. L-Valine + H2O + NAD+ <=> 3-Methyl-2-oxobutanoic acid + Ammonia + NADH + H+ (R01434, EC 1.4.1.9). Catalysed by leucine dehydrogenase: AUC43_04165.
2-Methyl-3-oxopropanoate => Propanoyl-CoA. 2-Methyl-3-oxopropanoate + CoA + NAD+ <=> Propanoyl-CoA + CO2 + NADH + H+ (R00922, EC 1.2.1.27). Catalysed by malonate-semialdehyde dehydrogenase (acetylating) / methylmalonate-semialdehyde dehydrogenase: AUC43_12415.
L-Isoleucine <=> (S)-3-Methyl-2-oxopentanoic acid. L-Isoleucine + 2-Oxoglutarate <=> (S)-3-Methyl-2-oxopentanoic acid + L-Glutamate (R02199, EC 2.6.1.42). Catalysed by branched-chain amino acid aminotransferase: AUC43_10110, AUC43_10375, AUC43_17525.
